Pathway: Non-homologous end-joining - Qipengyuania citrea
KEGG pathway qci03450
Organism: Qipengyuania citrea (Prokaryotes > Bacteria > Alphaproteobacteria > Qipengyuania)
Genes are placed on KEGG's reference pathway by orthology. The organism may not use every step.
Class: Genetic Information Processing > Replication and repair

Genes:
- NCF85_15985: Ku protein [K10979]
- ligD (NCF85_15990): DNA ligase D [K01971; EC 6.5.1.1]
